Glycogen biosynthesis in Astyanax mexicanus

Class: Glycan biosynthesis. Proteins placed by automatic annotation (unreviewed entries).

Member: glycogen(starch) synthase (EC 2.4.1.11). Genes: ENSAMXG00000000542.2 (W5JYZ1), ENSAMXG00000007645.2 (W5KJU3)
  [(1->4)-alpha-D-glucosyl](n) + UDP-alpha-D-glucose = [(1->4)-alpha-D-glucosyl](n+1) + UDP + H(+) [RHEA:18549]
Member: UTP--glucose-1-phosphate uridylyltransferase (EC 2.7.7.9). Genes: ENSAMXG00000002756.2 (W5K5H4), ENSAMXG00000011506.2 (W5KW57)
  alpha-D-glucose 1-phosphate + UTP + H(+) = UDP-alpha-D-glucose + diphosphate [RHEA:19889]
